One subsystem of Ruminococcus_torques (ChildrenGutMicrobialGEMs), a genome-scale metabolic model of Mediterraneibacter torques: 3 reactions.

reaction | equation | compartment | EC | gene rule | PMID
L-Glutamate racemase | L-Glutamate ⇌ D-Glutamate | cyrosol | 5.1.1.3 | - | -
UDP-N-acetylmuramoyl-L-alanine:D-glutamate ligase(ADP-forming) | ATP + D-Glutamate + UDP-N-acetylmuramoyl-L-alanine → H+ + ADP + Phosphate + UDP-N-acetylmuramoyl-L-alanyl-D-glutamate | cyrosol | 6.3.2.9 | - | -
UDP-N-acetylmuramate:L-alanine ligase (ADP-forming) | ATP + L-Alanine + UDP-MurNAc → H+ + ADP + Phosphate + UDP-N-acetylmuramoyl-L-alanine | cyrosol | 6.3.2.8 | - | -

Subsystem: D-Glutamine and D-glutamate metabolism